Pathway: Propanoate metabolism - Rickettsia peacockii
KEGG pathway rpk00640
Organism: Rickettsia peacockii (Prokaryotes > Bacteria > Alphaproteobacteria > Rickettsia)
The steps and any description are KEGG's general ones. This genome's genes are matched to them by orthology.
Class: Metabolism > Carbohydrate metabolism

[Reactions]
  Propanoyl-CoA => (S)-Methylmalonyl-CoA. ATP + Propanoyl-CoA + HCO3- <=> ADP + Orthophosphate + (S)-Methylmalonyl-CoA (R01859, EC 6.4.1.3). Catalysed by propionyl-CoA carboxylase alpha subunit: RPR_07220; propionyl-CoA carboxylase beta subunit: RPR_07225.
  (Z)-But-2-ene-1,2,3-tricarboxylate <=> (2S,3R)-3-Hydroxybutane-1,2,3-tricarboxylate. (2S,3R)-3-Hydroxybutane-1,2,3-tricarboxylate <=> (Z)-But-2-ene-1,2,3-tricarboxylate + H2O (R04425, EC 4.2.1.99). Catalysed by aconitate hydratase A / 2-methylisocitrate dehydratase: RPR_04910.
  Enzyme N6-(dihydrolipoyl)lysine => Enzyme N6-(lipoyl)lysine. Enzyme N6-(dihydrolipoyl)lysine + NAD+ <=> Enzyme N6-(lipoyl)lysine + NADH + H+ (R07618, EC 1.8.1.4). Catalysed by dihydrolipoyl dehydrogenase: RPR_04940, RPR_05390.
  Succinate <=> Succinyl-CoA. ATP + Succinate + CoA <=> ADP + Orthophosphate + Succinyl-CoA (R00405, EC 6.2.1.5). Catalysed by succinyl-CoA synthetase alpha subunit: RPR_00660; succinyl-CoA synthetase beta subunit: sucC (RPR_00655).
